GMP biosynthesis in Aspergillus flavus NRRL3357

Class: Purine metabolism. Proteins placed by automatic annotation (unreviewed entries).

Sub-pathway: GMP from XMP (L-Gln route)
Step 1 of 1: GMP synthase (glutamine-hydrolyzing) (EC 6.3.5.2). Genes: F9C07_2282695 (B8NGS7)
  XMP + L-glutamine + ATP + H2O = GMP + L-glutamate + AMP + diphosphate + 2 H(+) [RHEA:11680]
